Arginine and proline metabolism - 'Nostoc azollae' 0708
KEGG pathway naz00330
Organism: 'Nostoc azollae' 0708 (Prokaryotes > Bacteria > Cyanobacteriota > Trichormus)
The steps and any description are KEGG's general ones. This genome's genes are matched to them by orthology.
Class: Metabolism > Amino acid metabolism

## Proline biosynthesis, glutamate => proline (module M00015, complete in this genome)
(1) L-Glutamate => L-Glutamyl 5-phosphate. ATP + L-Glutamate <=> ADP + L-Glutamyl 5-phosphate (R00239, EC 2.7.2.11). Catalysed by glutamate 5-kinase: Aazo_4151.
(2) L-Glutamyl 5-phosphate => L-Glutamate 5-semialdehyde. L-Glutamate 5-semialdehyde + Orthophosphate + NADP+ <=> L-Glutamyl 5-phosphate + NADPH + H+ (R03313, EC 1.2.1.41). Catalysed by glutamate-5-semialdehyde dehydrogenase: Aazo_1397, Aazo_4299.
(3) L-Glutamate 5-semialdehyde <=> (S)-1-Pyrroline-5-carboxylate. L-Glutamate 5-semialdehyde <=> (S)-1-Pyrroline-5-carboxylate + H2O (R03314). Non-enzymatic.
(4) (S)-1-Pyrroline-5-carboxylate <=> L-Proline. L-Proline + NADP+ <=> (S)-1-Pyrroline-5-carboxylate + NADPH + H+ (R01251, EC 1.5.1.2). Catalysed by pyrroline-5-carboxylate reductase: Aazo_4421.

## Proline degradation, proline => glutamate (module M00970, complete in this genome)
(1) L-Proline => (S)-1-Pyrroline-5-carboxylate. L-Proline + Quinone <=> (S)-1-Pyrroline-5-carboxylate + Hydroquinone (R01253, EC 1.5.5.2). Catalysed by RHH-type transcriptional regulator, proline utilization regulon repressor / proline dehydrogenase / delta 1-pyrroline-5-carboxylate dehydrogenase: Aazo_3142.
(2) (S)-1-Pyrroline-5-carboxylate <=> L-Glutamate 5-semialdehyde. L-Glutamate 5-semialdehyde <=> (S)-1-Pyrroline-5-carboxylate + H2O (R03314). Non-enzymatic.
(3) L-Glutamate 5-semialdehyde => L-Glutamate. L-Glutamate 5-semialdehyde + NADP+ + H2O <=> L-Glutamate + NADPH + H+ (R13148, EC 1.2.1.88). Catalysed by RHH-type transcriptional regulator, proline utilization regulon repressor / proline dehydrogenase / delta 1-pyrroline-5-carboxylate dehydrogenase: Aazo_3142.

## Polyamine biosynthesis, arginine => agmatine => putrescine => spermidine (module M00133, partly present)
(1) L-Arginine => Agmatine. L-Arginine <=> Agmatine + CO2 (R00566, EC 4.1.1.19). Catalysed by arginine decarboxylase: Aazo_1846.
(2) Agmatine => Putrescine. Agmatine + H2O <=> Putrescine + Urea (R01157, EC 3.5.3.11). Catalysed by agmatinase: Aazo_2261.
(3) New starting compound: S-Adenosyl-L-methionine => S-Adenosylmethioninamine. Reaction R00178. No gene is listed for this step.
(4) S-Adenosylmethioninamine + Putrescine => Spermidine. Reaction R01920. No gene is listed for this step.

## Further reactions
  N4-Acetylaminobutanal => 4-Acetamidobutanoate. N4-Acetylaminobutanal + NAD+ + H2O <=> 4-Acetamidobutanoate + NADH + H+ (R05050, EC 1.2.1.3). Catalysed by aldehyde dehydrogenase (NAD+): Aazo_2358.
  (S)-1-Pyrroline-5-carboxylate <=> L-Proline. L-Proline + NAD+ <=> (S)-1-Pyrroline-5-carboxylate + NADH + H+ (R01248, EC 1.5.1.2). Catalysed by pyrroline-5-carboxylate reductase: Aazo_4421.
  L-Arginine => L-Ornithine. L-Arginine + 2 H2O <=> L-Ornithine + CO2 + 2 Ammonia (R13308, EC 3.5.3.27). Catalysed by arginine dihydrolase / ornithine cyclodeaminase: Aazo_4047.
  4-Guanidinobutanamide => 4-Guanidinobutanoate. 4-Guanidinobutanamide + H2O <=> 4-Guanidinobutanoate + Ammonia (R03180, EC 3.5.1.4). Catalysed by amidase: Aazo_0334.
  4-Aminobutyraldehyde => 4-Aminobutanoate. 4-Aminobutyraldehyde + NADP+ + H2O <=> 4-Aminobutanoate + NADPH + H+ (R01986, EC 1.2.1.3). Catalysed by aldehyde dehydrogenase (NAD+): Aazo_2358.
  4-Aminobutyraldehyde => 4-Aminobutanoate. 4-Aminobutyraldehyde + NAD+ + H2O <=> 4-Aminobutanoate + NADH + H+ (R02549, EC 1.2.1.3). Catalysed by aldehyde dehydrogenase (NAD+): Aazo_2358.
  Creatinine <=> Creatine. Creatinine + H2O <=> Creatine (R01884, EC 3.5.2.10). Catalysed by creatinine amidohydrolase: Aazo_1617.
  Creatinine => N-Methylhydantoin. Creatinine + H2O <=> N-Methylhydantoin + Ammonia (R02922, EC 3.5.4.21). Catalysed by cytosine/creatinine deaminase: Aazo_1414.
  L-Glutamate 5-semialdehyde => L-Glutamate. L-Glutamate 5-semialdehyde + NAD+ + H2O <=> L-Glutamate + NADH + H+ (R00245, EC 1.2.1.88). Catalysed by RHH-type transcriptional regulator, proline utilization regulon repressor / proline dehydrogenase / delta 1-pyrroline-5-carboxylate dehydrogenase: Aazo_3142.
  (S)-1-Pyrroline-5-carboxylate => L-Glutamate. (S)-1-Pyrroline-5-carboxylate + NAD+ + 2 H2O <=> L-Glutamate + NADH + H+ (R00707, EC 1.2.1.88). Catalysed by RHH-type transcriptional regulator, proline utilization regulon repressor / proline dehydrogenase / delta 1-pyrroline-5-carboxylate dehydrogenase: Aazo_3142.
  L-1-Pyrroline-3-hydroxy-5-carboxylate => Hydroxyproline. Hydroxyproline + NAD+ <=> L-1-Pyrroline-3-hydroxy-5-carboxylate + NADH + H+ (R03291, EC 1.5.1.2). Catalysed by pyrroline-5-carboxylate reductase: Aazo_4421.
  L-1-Pyrroline-3-hydroxy-5-carboxylate => Hydroxyproline. Hydroxyproline + NADP+ <=> L-1-Pyrroline-3-hydroxy-5-carboxylate + NADPH + H+ (R03293, EC 1.5.1.2). Catalysed by pyrroline-5-carboxylate reductase: Aazo_4421.
  L-4-Hydroxyglutamate semialdehyde => L-erythro-4-Hydroxyglutamate. L-erythro-4-Hydroxyglutamate + NADH + H+ <=> L-4-Hydroxyglutamate semialdehyde + NAD+ + H2O (R05051, EC 1.2.1.88). Catalysed by RHH-type transcriptional regulator, proline utilization regulon repressor / proline dehydrogenase / delta 1-pyrroline-5-carboxylate dehydrogenase: Aazo_3142.
  L-erythro-4-Hydroxyglutamate => (4R)-4-Hydroxy-2-oxoglutarate. L-erythro-4-Hydroxyglutamate + 2-Oxoglutarate <=> (4R)-4-Hydroxy-2-oxoglutarate + L-Glutamate (R05052, EC 2.6.1.1). Catalysed by aspartate aminotransferase: Aazo_5177.
  L-1-Pyrroline-3-hydroxy-5-carboxylate => L-erythro-4-Hydroxyglutamate. L-1-Pyrroline-3-hydroxy-5-carboxylate + NAD+ + 2 H2O <=> L-erythro-4-Hydroxyglutamate + NADH + H+ (R04444, EC 1.2.1.88). Catalysed by RHH-type transcriptional regulator, proline utilization regulon repressor / proline dehydrogenase / delta 1-pyrroline-5-carboxylate dehydrogenase: Aazo_3142.
  L-1-Pyrroline-3-hydroxy-5-carboxylate => L-erythro-4-Hydroxyglutamate. L-1-Pyrroline-3-hydroxy-5-carboxylate + NADP+ + 2 H2O <=> L-erythro-4-Hydroxyglutamate + NADPH + H+ (R04445, EC 1.2.1.88). Catalysed by RHH-type transcriptional regulator, proline utilization regulon repressor / proline dehydrogenase / delta 1-pyrroline-5-carboxylate dehydrogenase: Aazo_3142.
  L-Ornithine <=> L-Proline. L-Ornithine <=> L-Proline + Ammonia (R00671, EC 4.3.1.12). Catalysed by arginine dihydrolase / ornithine cyclodeaminase: Aazo_4047.

## Compounds on the reference map, across all species
Peptide; S-Adenosyl-L-methionine; Pyruvate; L-Glutamate; Glyoxylate; L-Arginine; L-Ornithine; Urea; Putrescine; L-Proline; Agmatine; Sarcosine; p-Coumaroyl-CoA; Creatine; Spermidine; 4-Aminobutanoate; Feruloyl-CoA; 5-Aminopentanoate; N-Carbamoylputrescine; L-Aspartate 4-semialdehyde; Nitric oxide; 4-Aminobutyraldehyde; Guanidinoacetate; Spermine; D-Proline; Creatinine; Homocarnosine; 1,3-Diaminopropane; 4-Guanidinobutanoate; N-Carbamoylsarcosine; 5-Amino-2-oxopentanoic acid; S-Adenosylmethioninamine; Hydroxyproline; L-Glutamate 5-semialdehyde; N-Acetyl-L-glutamate 5-semialdehyde; Nopaline; Phosphocreatine; N-Methylhydantoin; 4-Guanidinobutanal; N-Acetylputrescine; 4-Acetamidobutanoate; 4-Guanidinobutanamide; Phosphoguanidinoacetate; L-Glutamyl 5-phosphate; N2-Succinyl-L-arginine; Norspermidine; N2-Succinyl-L-ornithine; 1-Pyrroline-2-carboxylate; 5-Guanidino-2-oxopentanoate; (S)-1-Pyrroline-5-carboxylate; Octopine; L-1-Pyrroline-3-hydroxy-5-carboxylate; trans-3-Hydroxy-L-proline; N-Succinyl-L-glutamate; N-Succinyl-L-glutamate 5-semialdehyde; N(omega)-Hydroxyarginine; N4-Acetylaminobutanal; L-4-Hydroxyglutamate semialdehyde; L-Arginine phosphate; (4R)-4-Hydroxy-2-oxoglutarate; L-erythro-4-Hydroxyglutamate; Feruloylputrescine; gamma-L-Glutamylputrescine; gamma-Glutamyl-gamma-aminobutyraldehyde; 4-(L-gamma-Glutamylamino)butanoate; Carboxyspermidine; Carboxynorspermidine; p-Coumaroylputrescine; cis-3-Hydroxy-L-proline; N1-(3-Aminopropyl)agmatine; N1-[(S)-3-amino-3-carboxypropyl]agmatine

## Modules complete in this genome
  Proline biosynthesis, glutamate => proline (M00015)
  Proline degradation, proline => glutamate (M00970)

## Related pathways
  Citrate cycle (TCA cycle); Arginine biosynthesis; Alanine, aspartate and glutamate metabolism; Glycine, serine and threonine metabolism; Cysteine and methionine metabolism; Lysine degradation; beta-Alanine metabolism; D-Amino acid metabolism; Glutathione metabolism; Glyoxylate and dicarboxylate metabolism; Butanoate metabolism; Pantothenate and CoA biosynthesis
